MapMan bin: Cell wall organisation > pectin > modification and degradation > polygalacturonase activities
Species: Avicennia marina
Database: MapMan bin assignment (PLAZA 5.0)
Identifier: 21.3.5.1
Parent bin: Cell wall organisation > pectin > modification and degradation
Child terms with annotated genes: Cell wall organisation > pectin > modification and degradation > polygalacturonase activities > polygalacturonase (QRT2) (1); Cell wall organisation > pectin > modification and degradation > polygalacturonase activities > polygalacturonase (QRT3) (2); Cell wall organisation > pectin > modification and degradation > polygalacturonase activities > non-catalytic polygalacturonase regulator (3)

Cell wall organisation > pectin > modification and degradation > polygalacturonase activities > polygalacturonase (QRT2) (1):
MSTRG.10822

Cell wall organisation > pectin > modification and degradation > polygalacturonase activities > polygalacturonase (QRT3) (2):
- MSTRG.16367
- MSTRG.7606

Cell wall organisation > pectin > modification and degradation > polygalacturonase activities > non-catalytic polygalacturonase regulator (3):
MSTRG.23123, MSTRG.595, MSTRG.11441
